676729652 targets
Sisymbrium irio, PlantRegMap

Method: promoter motif matches that lie in conserved elements or pass the FunTFBS conservation filter

Targets with a functional binding site (FunTFBS) (49):
676792398, 676714326, 676726648, 676726778, 676765090, 676782426, 676750294, 676789946, 676776736, 676714348, 676752908, 676768262, 676713658, 676711520, 676714874, 676728350, 676726608, 676720798, 676773494, 676743672, 676743674, 676765872, 676761294, 676764268, 676758302,
676757628, 676784404, 676729658, 676759836, 676780172, 676718514, 676754778, 676786218, 676758304, 676732818, 676761272, 676786068, 676759986, 676746158, 676745738, 676736816, 676721386, 676780432, 676741650, 676782428, 676751548, 676791454, 676717418, 676739188

Targets with a motif in a conserved element (118):
676709538 676709630 676709766 676709854 676710762 676710866 676713230 676714470 676714700 676715914 676716062 676716558 676716644 676716704 676717890 676718298 676718300 676720662 676721062 676722098 676723052 676723088 676723090 676723112 676723544
676724634 676724710 676725908 676727134 676728242 676729422 676729694 676730390 676731306 676732350 676732738 676733096 676733906 676734080 676735076 676735434 676735672 676735828 676736684 676737302 676737450 676737660 676737944 676739372 676739374
676739496 676739526 676740164 676741104 676741286 676741774 676742198 676742314 676743448 676743502 676743576 676744162 676744164 676745196 676745200 676745656 676745902 676747040 676747044 676747210 676749386 676749490 676751586 676751676 676752330
676756184 676757428 676757778 676758070 676758184 676760164 676760282 676760932 676762692 676762694 676763422 676766208 676766868 676768626 676768934 676771842 676772304 676773102 676773214 676773722 676773762 676775542 676775978 676776130 676776584
676776902 676777002 676777244 676779122 676779276 676779582 676781400 676781646 676782178 676782180 676788048 676788058 676789240 676789490 676789492 676792530 676793054 676793494
